O-Antigen nucleotide sugar biosynthesis - Thermobaculum terrenum
KEGG pathway ttr00541
Organism: Thermobaculum terrenum (Prokaryotes > Bacteria > Chloroflexota > Thermobaculum)
The steps and any description are KEGG's general ones. This genome's genes are matched to them by orthology.
Class: Metabolism > Glycan biosynthesis and metabolism

[GDP-D-Rha biosynthesis, GDP-Man => GDP-D-Rha (module M01018, complete in this genome)]
1) GDP-mannose => GDP-4-dehydro-6-deoxy-D-mannose. GDP-mannose <=> GDP-4-dehydro-6-deoxy-D-mannose + H2O (R00888, EC 4.2.1.47). Catalysed by GDPmannose 4,6-dehydratase: Tter_1711.
2) GDP-4-dehydro-6-deoxy-D-mannose => GDP-6-deoxy-D-mannose. GDP-6-deoxy-D-mannose + NAD+ <=> GDP-4-dehydro-6-deoxy-D-mannose + NADH + H+ (R03397, EC 1.1.1.281). Catalysed by GDP-4-dehydro-6-deoxy-D-mannose reductase: Tter_1710. Alternatively: GDP-6-deoxy-D-mannose + NADP+ <=> GDP-4-dehydro-6-deoxy-D-mannose + NADPH + H+ (R03399, EC 1.1.1.281). Catalysed by GDP-4-dehydro-6-deoxy-D-mannose reductase: Tter_1710.

[ADP-LDmanHep biosynthesis, sedoheptulose-7P => ADP-LDmanHep (module M00064, partly present)]
1) Sedoheptulose 7-phosphate <=> D-glycero-beta-D-manno-Heptose 7-phosphate (R05645, EC 5.3.1.28). Catalysed by D-sedoheptulose 7-phosphate isomerase: Tter_0144, Tter_0154.
2) D-glycero-beta-D-manno-Heptose 7-phosphate => D-glycero-beta-D-manno-Heptose 1,7-bisphosphate. ATP + D-glycero-beta-D-manno-Heptose 7-phosphate <=> ADP + D-glycero-beta-D-manno-Heptose 1,7-bisphosphate (R05646, EC 2.7.1.167). Catalysed by D-beta-D-heptose 7-phosphate kinase / D-beta-D-heptose 1-phosphate adenosyltransferase: Tter_0146.
3) D-glycero-beta-D-manno-Heptose 1,7-bisphosphate => D-glycero-beta-D-manno-Heptose 1-phosphate. D-glycero-beta-D-manno-Heptose 1,7-bisphosphate + H2O <=> D-glycero-beta-D-manno-Heptose 1-phosphate + Orthophosphate (R05647, EC 3.1.3.82). Catalysed by D-glycero-D-manno-heptose 1,7-bisphosphate phosphatase: Tter_0145.
4) D-glycero-beta-D-manno-Heptose 1-phosphate => ADP-D-glycero-beta-D-manno-heptose. ATP + D-glycero-beta-D-manno-Heptose 1-phosphate <=> Diphosphate + ADP-D-glycero-beta-D-manno-heptose (R05644, EC 2.7.7.70). Catalysed by D-beta-D-heptose 7-phosphate kinase / D-beta-D-heptose 1-phosphate adenosyltransferase: Tter_0146.
5) ADP-D-glycero-beta-D-manno-heptose => ADP-L-glycero-beta-D-manno-heptose. Reaction R05176. No gene is listed for this step.

[GDP-DDmanHep biosynthesis, sedoheptulose-7P => GDP-DDmanHep (module M01028, partly present)]
1) Sedoheptulose 7-phosphate <=> D-glycero-alpha-D-manno-Heptose 7-phosphate (R09769, EC 5.3.1.28). Catalysed by D-sedoheptulose 7-phosphate isomerase: Tter_0144, Tter_0154.
2) D-glycero-alpha-D-manno-Heptose 7-phosphate => D-glycero-alpha-D-manno-Heptose 1,7-bisphosphate. D-glycero-alpha-D-manno-Heptose 7-phosphate + ATP <=> D-glycero-alpha-D-manno-Heptose 1,7-bisphosphate + ADP (R09770, EC 2.7.1.168). Catalysed by D-glycero-alpha-D-manno-heptose-7-phosphate kinase: Tter_0153, Tter_2647.
3) D-glycero-alpha-D-manno-Heptose 1,7-bisphosphate => D-glycero-alpha-D-manno-Heptose 1-phosphate. D-glycero-alpha-D-manno-Heptose 1,7-bisphosphate + H2O <=> D-glycero-alpha-D-manno-Heptose 1-phosphate + Orthophosphate (R09771, EC 3.1.3.83). Catalysed by D-glycero-D-manno-heptose 1,7-bisphosphate phosphatase: Tter_0145.
4) D-glycero-alpha-D-manno-Heptose 1-phosphate => GDP-D-glycero-alpha-D-manno-heptose. Reaction R09772. No gene is listed for this step.

[Further reactions]
UDP-glucose => UDP-glucuronate. UDP-glucose + H2O + 2 NAD+ <=> UDP-glucuronate + 2 NADH + 2 H+ (R00286, EC 1.1.1.22). Catalysed by UDPglucose 6-dehydrogenase: Tter_0698, Tter_1130.
D-Glucose 1-phosphate => dTDP-glucose. dTTP + D-Glucose 1-phosphate <=> Diphosphate + dTDP-glucose (R02328, EC 2.7.7.24). Catalysed by glucose-1-phosphate thymidylyltransferase: Tter_1304.
UDP-N-acetyl-2-amino-2-deoxy-D-glucuronate => UDP-2-acetamido-2-deoxy-alpha-D-ribo-hex-3-uluronate. UDP-N-acetyl-2-amino-2-deoxy-D-glucuronate + NAD+ <=> UDP-2-acetamido-2-deoxy-alpha-D-ribo-hex-3-uluronate + NADH + H+ (R10140, EC 1.1.1.335). Catalysed by UDP-N-acetyl-2-amino-2-deoxyglucuronate dehydrogenase: Tter_0217, Tter_1908.
D-Mannose 1-phosphate <=> GDP-mannose. GTP + D-Mannose 1-phosphate <=> Diphosphate + GDP-mannose (R00885, EC 2.7.7.13). Catalysed by mannose-1-phosphate guanylyltransferase: Tter_0486.
N-Acetyl-alpha-D-glucosamine 1-phosphate => UDP-N-acetyl-alpha-D-glucosamine. UTP + N-Acetyl-alpha-D-glucosamine 1-phosphate <=> Diphosphate + UDP-N-acetyl-alpha-D-glucosamine (R00416, EC 2.7.7.23). Catalysed by bifunctional UDP-N-acetylglucosamine pyrophosphorylase / glucosamine-1-phosphate N-acetyltransferase: Tter_0017.

[Modules complete in this genome]
GDP-D-Rha biosynthesis, GDP-Man => GDP-D-Rha (M01018)
